Organism: Kocuria varians. Proteins placed by automatic annotation (unreviewed entries).

Sub-pathway: CO(2) and NH(3) from urea (urease route)
Step 1 of 1: urease (EC 3.5.1.5). Genes: ureB (KVA01_24030, A0A4Y4D4W6), ureA (KVA01_24040, A0A4Y4D8F2), ureC (KVA01_24020, A0A4Y4DAD5), ureA (CIB50_0000874, A0A7D7KYT3), ureC (CIB50_0000876, A0A7D7KZI1), ureB (CIB50_0000875, A0A7D7PRE2)
  urea + 2 H2O + H(+) = hydrogencarbonate + 2 NH4(+) [RHEA:20557]

Pathway: urea degradation (nitrogen metabolism) in Kocuria varians.
